Thiamine diphosphate biosynthesis in Beutenbergia cavernae DSM 12333

Class: Cofactor biosynthesis. Proteins placed by automatic annotation (unreviewed entries).

Sub-pathway: thiamine diphosphate from thiamine phosphate
Step 1 of 1: thiamine-phosphate kinase (EC 2.7.4.16). Genes: thiL (Bcav_1597, C5C3F4)
  thiamine phosphate + ATP = thiamine diphosphate + ADP [RHEA:15913]

Not placed at a step:
Member: pyridoxal kinase (EC 2.7.1.35). Genes: Bcav_1150 (C5C106)
  pyridoxal + ATP = pyridoxal 5'-phosphate + ADP + H(+) [RHEA:10224]
